Gluconeogenesis in Streptomyces collinus Tu 365

Class: Carbohydrate biosynthesis. Proteins placed by automatic annotation (unreviewed entries).

Member: phosphoenolpyruvate carboxykinase (GTP) (EC 4.1.1.32). Genes: pckG (B446_23320, S5V0E7)
  oxaloacetate + GTP = phosphoenolpyruvate + GDP + CO2 [RHEA:10388]
Member: fructose-bisphosphatase (EC 3.1.3.11). Genes: glpX (B446_23625, S5VLV7)
  beta-D-fructose 1,6-bisphosphate + H2O = beta-D-fructose 6-phosphate + phosphate [RHEA:11064]
Member: glucose-6-phosphate isomerase (EC 5.3.1.9). Genes: pgi1 (B446_10110, S5VK62), pgi2 (B446_30415, S5VQR2)
  alpha-D-glucose 6-phosphate = beta-D-fructose 6-phosphate [RHEA:11816]
Member: triose-phosphate isomerase (EC 5.3.1.1). Genes: tpiA (B446_10125, S5UP75)
  D-glyceraldehyde 3-phosphate = dihydroxyacetone phosphate [RHEA:18585]
